5-phospho-alpha-D-ribose 1-diphosphate biosynthesis in Labedaea rhizosphaerae

Class: Metabolic intermediate biosynthesis. Proteins placed by automatic annotation (unreviewed entries).

Sub-pathway: 5-phospho-alpha-D-ribose 1-diphosphate from D-ribose 5-phosphate (route I)
Step 1 of 1: ribose-phosphate diphosphokinase (EC 2.7.6.1). Genes: prs (EV186_101229, A0A4V6PVW9)
  D-ribose 5-phosphate + ATP = 5-phospho-alpha-D-ribose 1-diphosphate + AMP + H(+) [RHEA:15609]
